EMBL GEMs Muricauda antarctica CGMCC 1 12174: Citric Acid Cycle
Organism: Muricauda antarctica CGMCC 1 12174
11 reactions and 13 genes.
The model file names no subsystems; reactions are grouped by the subsystem or pathway that their identifiers have in BiGG, VMH, KEGG or MetaCyc, so a group may be only a fragment of its pathway.

1. Oxoglutarate dehydrogenase (dihydrolipoamide S-succinyltransferase) (AKGDb), EC 2.3.1.61
   CoA + S Succinyldihydrolipoamide -> Succinyl-CoA + Dihydrolipoamide  (cytosol)
   Genes: WP_072878098.1 or WP_072879684.1

2. Succinyl-CoA synthetase (ADP-forming) (SUCOAS), EC 6.2.1.5
   ATP + CoA + Succinate <-> ADP + Phosphate + Succinyl-CoA  (cytosol)
   Genes: WP_072877363.1 and WP_072881959.1

3. Fumarase (FUM), EC 4.2.1.2
   Fumarate + H2O <-> L-Malate  (cytosol)
   Genes: WP_072879265.1

4. Malate dehydrogenase (MDH), EC 1.1.1.37
   L-Malate + NAD+ <-> H+ + NADH + Oxaloacetate  (cytosol)
   Genes: WP_072877077.1

5. Citrate synthase (CS), EC 2.3.3.3
   Acetyl-CoA + H2O + Oxaloacetate -> Citrate + CoA + H+  (cytosol)
   Genes: WP_072881285.1

6. Aconitase (ACONT), EC 4.2.1.3
   Citrate <-> Isocitrate  (cytosol)
   Genes: WP_072879724.1 or WP_072880238.1

7. Aconitase (half-reaction B, Isocitrate hydro-lyase) (ACONTb), EC 4.2.1.3
   Cis-Aconitate + H2O <-> Isocitrate  (cytosol)
   Genes: WP_072880238.1

8. Isocitrate dehydrogenase (NADP) (ICDHyr), EC 1.1.1.42
   Isocitrate + NADP+ <-> 2-Oxoglutarate + CO2 + NADPH  (cytosol)
   Genes: WP_072882567.1

9. 2-Oxogluterate dehydrogenase (AKGDH), EC 2.3.1.61
   2-Oxoglutarate + CoA + NAD+ -> CO2 + NADH + Succinyl-CoA  (cytosol)
   Genes: WP_072878096.1 and WP_072878098.1 and WP_072881600.1

10. 2 oxoglutarate decarboxylase (OXGDC), EC 4.1.1.71
   2-Oxoglutarate + H+ -> CO2 + Succinic semialdehyde  (cytosol)
   Genes: WP_072879237.1

11. Aconitase (half-reaction A, Citrate hydro-lyase) (ACONTa), EC 4.2.1.3
   Citrate <-> Cis-Aconitate + H2O  (cytosol)
   Genes: WP_072880238.1

Genes: WP_072879724.1, WP_072880238.1, WP_072878098.1, WP_072879684.1, WP_072878096.1, WP_072881600.1, WP_072881285.1, WP_072879265.1, WP_072882567.1, WP_072877077.1, WP_072879237.1, WP_072877363.1, WP_072881959.1